Biotin biosynthesis in Photobacterium chitinilyticum

Class: Cofactor biosynthesis. Proteins placed by automatic annotation (unreviewed entries).

Sub-pathway: 7,8-diaminononanoate from 8-amino-7-oxononanoate (SAM route)
Step 1 of 1: adenosylmethionine--8-amino-7-oxononanoate transaminase (EC 2.6.1.62). Genes: bioA (EDI28_13045, A0A444JR47)
  (8S)-8-amino-7-oxononanoate + S-adenosyl-L-methionine = S-adenosyl-4-methylsulfanyl-2-oxobutanoate + (7R,8S)-7,8-diammoniononanoate [RHEA:16861]

Sub-pathway: biotin from 7,8-diaminononanoate
Step 1 of 2: dethiobiotin synthase (EC 6.3.3.3). Genes: bioD (EDI28_13065, A0A3S3QSS0)
  (7R,8S)-7,8-diammoniononanoate + CO2 + ATP = (4R,5S)-dethiobiotin + ADP + phosphate + 3 H(+) [RHEA:15805]
Step 2 of 2: biotin synthase (EC 2.8.1.6). Genes: bioB (EDI28_13050, A0A3S3R148)
  (4R,5S)-dethiobiotin + (sulfur carrier)-SH + 2 reduced [2Fe-2S]-[ferredoxin] + 2 S-adenosyl-L-methionine = (sulfur carrier)-H + biotin + 2 5'-deoxyadenosine + 2 L-methionine + 2 oxidized [2Fe-2S]-[ferredoxin] [RHEA:22060]

Not placed at a step:
Member: malonyl-[acyl-carrier protein] O-methyltransferase (EC 2.1.1.197). Genes: bioC (EDI28_13060, A0A444JQU7)
  malonyl-[ACP] + S-adenosyl-L-methionine = malonyl-[ACP] methyl ester + S-adenosyl-L-homocysteine [RHEA:17105]
Member: 8-amino-7-oxononanoate synthase (EC 2.3.1.47). Genes: bioF (EDI28_13055, A0A444JQV7)
  6-carboxyhexanoyl-[ACP] + L-alanine + H(+) = (8S)-8-amino-7-oxononanoate + holo-[ACP] + CO2 [RHEA:42288]
Member: pimeloyl-[acyl-carrier protein] methyl ester esterase (EC 3.1.1.85). Genes: bioH (EDI28_16980, A0A3S3RFZ4)
  6-carboxyhexanoyl-[ACP] methyl ester + H2O = 6-carboxyhexanoyl-[ACP] + methanol + H(+) [RHEA:42700]
